Organism: Malus domestica
Source: MdomesticaCyc enzyme list, placed on PMN pathways by enzyme name (computationally predicted pathway/genome database)

Steps:
1. UDP-α-D-glucose + D-glucopyranose 6-phosphate => α,α-trehalose 6-phosphate + UDP + H+ (EC 2.4.1.15)
   enzyme: trehalose-6-phosphate synthase, encoded by MD03G1248500, MD03G1249500, MD03G1250300, MD06G1037500, MD09G1234800, MD10G1270400, MD10G1275100, MD11G1270400, MD13G1089600, MD14G1183700, MD16G1016800, MD16G1089800, MD00G1008700, MD00G1171800
2. α,α-trehalose 6-phosphate + H2O => α,α-trehalose + phosphate (EC 3.1.3.12)
   enzyme: trehalose-6-phosphate phosphatase, encoded by MD01G1216200, MD07G1286100, MD08G1180400, MD09G1234800, MD11G1196000, MD14G1183700, MD15G1326700, MD15G1365900, MD16G1016800, MD17G1029700

Genes (21): MD03G1248500, MD03G1249500, MD03G1250300, MD06G1037500, MD09G1234800, MD10G1270400, MD10G1275100, MD11G1270400, MD13G1089600, MD14G1183700, MD16G1016800, MD16G1089800, MD00G1008700, MD00G1171800, MD01G1216200, MD07G1286100, MD08G1180400, MD11G1196000, MD15G1326700, MD15G1365900, MD17G1029700

Pathway name: trehalose biosynthesis I

Identifier: TRESYN-PWY
Synonyms: trehalose biosynthesis
Pathway class: Trehalose Biosynthesis
Linked pathways: α,α-trehalose -> trehalose degradation II (cytosolic)
Evidence in the reference record: experimental

Summary (from the reference record of this pathway):
General Information: α,α-trehalose is a disaccharide widespread among microorganisms and invertebrates [PMID 4377836], where it plays a role in stress protection, particularly with regard to desiccation, freezing, and heat stress [PMID 2256682, 9302019]. Until recently, it was thought that plants did not produce trehalose. However, using GC-MS and NMR analysis, trehalose was shown to be produced in Arabidopsis [PMID 11520870]. In fact, an Arabidopsis mutant with a T-DNA insertion disrupting AtTPS1 is embryo lethal, indicating that trehalose synthesis plays an essential role in plants [PMID 11851922]. The biosynthesis pathway is the same for all species and comprises two steps: the formation of α,α-trehalose 6-phosphate from glucose and glucose 6-phosphate by a trehalose-6-phosphate synthase (TPS) and the conversion of this compound into trehalose by a trehalose-phosphatase (TPP). In Arabidopsis, a large number of genes were shown to be structurally related to both TPSs and TPPs [PMID 11701378], however, only a handful have been shown so far to possess those activities [PMID 11520870].
